Organism: Zostera marina
Source: MapMan bin assignment (PLAZA 5.0)

Subunit alpha (1):
Zosma01g19740

Subunit beta (1):
Zosma06g04700

Accessory subunit (1):
Zosma01g35000

MapMan bin: Vesicle trafficking > post-Golgi trafficking > vesicle tethering > RAB-GTPase membrane association > RAB-GTPase geranylgeranyltransferase (RGT) complex
Identifier: 22.3.4.4.1
Parent bin: Vesicle trafficking > post-Golgi trafficking > vesicle tethering > RAB-GTPase membrane association
Child terms with annotated genes: Vesicle trafficking > post-Golgi trafficking > vesicle tethering > RAB-GTPase membrane association > RAB-GTPase geranylgeranyltransferase (RGT) complex > subunit alpha (1); Vesicle trafficking > post-Golgi trafficking > vesicle tethering > RAB-GTPase membrane association > RAB-GTPase geranylgeranyltransferase (RGT) complex > subunit beta (1); Vesicle trafficking > post-Golgi trafficking > vesicle tethering > RAB-GTPase membrane association > RAB-GTPase geranylgeranyltransferase (RGT) complex > accessory subunit (1)
